EMBL GEMs Nocardia arthritidis NBRC 100137: Fatty acid activation
Organism: Nocardia arthritidis NBRC 100137
6 reactions and 11 genes.
The model file names no subsystems; reactions are grouped by the subsystem or pathway that their identifiers have in BiGG, VMH, KEGG or MetaCyc, so a group may be only a fragment of its pathway.

- ATP + CoA + Hexadecanoate (n-C16:0) → AMP + Palmitoyl-CoA (n-C16:0CoA) + Diphosphate in the cytosol. Fatty acid  CoA ligase  hexadecanoate (EC 6.2.1.3), encoded by WP_063048322.1 or WP_063049866.1 or WP_063049916.1 or WP_063050675.1 or WP_063050898.1 or WP_063050929.1 or WP_063053549.1 or WP_063053709.1 or WP_063053955.1 or WP_084466709.1.
- ATP + CoA + Hexadecenoate (n-C16:1) → AMP + Hexadecenoyl-CoA (n-C16:1CoA) + Diphosphate in the cytosol. Fatty acid  CoA ligase  hexadecenoate, encoded by WP_063048322.1 or WP_063049916.1 or WP_063050675.1 or WP_063050929.1 or WP_063053549.1 or WP_084466709.1.
- ATP + CoA + Octadecanoate (n-C18:0) → AMP + Diphosphate + Stearoyl-CoA (n-C18:0CoA) in the cytosol. Fatty acid  CoA ligase  octadecanoate (EC 6.2.1.3), encoded by WP_063049916.1 or WP_084466709.1.
- ATP + CoA + Octadecenoate (n-C18:1) → AMP + Octadecenoyl-CoA (n-C18:1CoA) + Diphosphate in the cytosol. Fatty acid  CoA ligase  octadecenoate, encoded by WP_063048322.1 or WP_063049916.1 or WP_063050598.1 or WP_063050675.1 or WP_063050929.1 or WP_063053549.1 or WP_084466709.1.
- ATP + CoA + Arachidic acid → AMP + Diphosphate + Arachidyl coenzyme A in the cytosol. Fatty-acid--CoA ligase, encoded by WP_063049916.1 or WP_084466709.1.
- ATP + CoA + Octanoate (n-C8:0) → AMP + Octanoyl-CoA (n-C8:0CoA) + Diphosphate in the cytosol. Fatty-acid--CoA ligase (octanoate) (EC 6.2.1.3), encoded by WP_063049866.1 or WP_063049916.1 or WP_084466709.1.